Organism: Olea europaea
Source: MapMan bin assignment (PLAZA 5.0)

Genes assigned to this bin (5):
Oeu016706.1, Oeu018505.1, Oeu026857.1, Oeu035795.1, Oeu063488.1

MapMan bin: Lipid metabolism > lipid degradation > fatty acid degradation > core beta-oxidation > 3-ketoacyl-CoA thiolase (KAT)
Identifier: 5.7.3.2.3
Parent bin: Lipid metabolism > lipid degradation > fatty acid degradation > core beta-oxidation
